Glycine, serine and threonine metabolism in Fodinicurvata sediminis DSM 21159
Subsystem of EMBL GEMs Fodinicurvata sediminis DSM 21159, a genome-scale metabolic model of Fodinicurvata sediminis DSM 21159. It holds 4 reactions and 2 genes.
The model file names no subsystems; reactions are grouped by the subsystem or pathway that their identifiers have in BiGG, VMH, KEGG or MetaCyc, so a group may be only a fragment of its pathway.

1. Betaine-aldehyde dehydrogenase, EC 1.2.1.8
   Betaine aldehyde + H2O + NAD+ -> Glycine betaine + 2 H+ + NADH  (cytosol)
   Genes: WP_022728697.1 or WP_022729846.1

2. Betaine-homocysteine S-methyltransferase, EC 2.1.1.5
   Glycine betaine + L-Homocysteine -> L-Methionine + N,N-Dimethylglycine  (cytosol)

3. DMGDH
   FAD + H2O + N,N-Dimethylglycine <-> FADH2 + Formaldehyde + Sarcosine  (cytosol)

4. Glycine-cleavage complex, EC 1.4.4.2
   Glycine + H+ + Lipoylprotein -> CO2 + S Aminomethyldihydrolipoylprotein  (cytosol)